Organism: endosymbiont of Ridgeia piscesae. Proteins placed by automatic annotation (unreviewed entries).

Sub-pathway: (R)-pantoate from 3-methyl-2-oxobutanoate
Step 1 of 2: 3-methyl-2-oxobutanoate hydroxymethyltransferase (EC 2.1.2.11). Genes: panB (Ga0074115_11940, A0A0T5YYA5)
  (6R)-5,10-methylene-5,6,7,8-tetrahydrofolate + 3-methyl-2-oxobutanoate + H2O = 2-dehydropantoate + (6S)-5,6,7,8-tetrahydrofolate [RHEA:11824]

Sub-pathway: beta-alanine from L-aspartate
Step 1 of 1: aspartate 1-decarboxylase (EC 4.1.1.11). Genes: panD (Ga0074115_11938, A0A0T5YY55)
  L-aspartate + H(+) = beta-alanine + CO2 [RHEA:19497]

Sub-pathway: (R)-pantothenate from (R)-pantoate and beta-alanine
Step 1 of 1: pantoate--beta-alanine ligase (AMP-forming) (EC 6.3.2.1). Genes: panC (Ga0074115_11939, A0A0T5YZ07)
  (R)-pantoate + beta-alanine + ATP = (R)-pantothenate + AMP + diphosphate + H(+) [RHEA:10912]

Pathway: (R)-pantothenate biosynthesis (cofactor biosynthesis) in endosymbiont of Ridgeia piscesae.
